Cellular respiration > oxidative phosphorylation > NADH dehydrogenase complex > assembly > assembly factor (CIAF1)
Allium sativum, MapMan bin assignment (PLAZA 5.0)

Identifier: 2.4.1.5.1
Parent bin: Cellular respiration > oxidative phosphorylation > NADH dehydrogenase complex > assembly

Genes assigned to this bin (2):
- Asa4G05914
- Asa7G04859
